# RNA processing > pre-mRNA splicing > spliceosome-associated non-snRNP MOS4-associated complex (MAC) > core components > component CDC5/MAC1

Organism: Eucalyptus grandis
Source: MapMan bin assignment (PLAZA 5.0)

Genes assigned to this bin (1):
- LOC104428216 (cell division cycle 5-like protein)

Identifier: 16.2.5.1.2
Parent bin: RNA processing > pre-mRNA splicing > spliceosome-associated non-snRNP MOS4-associated complex (MAC) > core components
